7,8-dihydroneopterin triphosphate biosynthesis in Fluviibacter phosphoraccumulans

Class: Cofactor biosynthesis. Proteins placed by automatic annotation (unreviewed entries).

Sub-pathway: 7,8-dihydroneopterin triphosphate from GTP
Step 1 of 1: GTP cyclohydrolase I (EC 3.5.4.16). Genes: folE2 (ICHIAU1_09960, A0A679I2Q0)
  GTP + H2O = 7,8-dihydroneopterin 3'-triphosphate + formate + H(+) [RHEA:17473]
